AMP biosynthesis via salvage pathway in Streptomyces griseorubiginosus

Class: Purine metabolism. Proteins placed by automatic annotation (unreviewed entries).

Sub-pathway: AMP from ADP
Step 1 of 1: adenylate kinase (EC 2.7.4.3). Genes: adk (AQJ54_01375, A0A101SC08)
  AMP + ATP = 2 ADP [RHEA:12973]

Sub-pathway: AMP from adenine
Step 1 of 1: adenine phosphoribosyltransferase (EC 2.4.2.7). Genes: apt (AQJ54_26435, A0A124HX73)
  AMP + diphosphate = 5-phospho-alpha-D-ribose 1-diphosphate + adenine [RHEA:16609]
